One subsystem of EMBL GEMs Hirschia baltica ATCC 49814, a genome-scale metabolic model of Hirschia baltica ATCC 49814: 5 reactions and 7 genes.
The model file names no subsystems; reactions are grouped by the subsystem or pathway that their identifiers have in BiGG, VMH, KEGG or MetaCyc, so a group may be only a fragment of its pathway.

reaction | equation | compartment | EC | gene rule | PMID
Alanine racemase | L-Alanine ⇌ D-Alanine | cytosol | 5.1.1.1 | WP_015827779.1 | -
L-alanine transaminase | 2-Oxoglutarate + L-Alanine ⇌ L-Glutamate + Pyruvate | cytosol | 2.6.1.2 | WP_015827701.1 or WP_083773136.1 | -
Aspartate transaminase | 2-Oxoglutarate + L-Aspartate ⇌ L-Glutamate + Oxaloacetate | cytosol | 2.6.1.1 | WP_015826935.1 or WP_015828484.1 or WP_083773136.1 | -
L-asparaginase | L-Asparagine + H2O → L-Aspartate + Ammonium | cytosol | 3.5.1.38 | WP_015827172.1 | -
L-aspartate oxidase | L-Aspartate + H2O + O2 → Hydrogen peroxide + Ammonium + Oxaloacetate | cytosol | 1.4.3.2 | WP_015826974.1 | -

Subsystem: Alanine and Aspartate Metabolism